AGORA2 Enterococcus faecalis ERR2221313: Ubiquinone and other terpenoid-quinone biosynthesis
Organism: Enterococcus faecalis ERR2221313
24 reactions and 6 genes.

reaction | equation | compartment | EC | gene rule | PMID
CHRPL: Chorismate pyruvate lyase | chorismate → 4-hydroxybenzoate + Pyruvate | cytosol | 4.1.3.40 | - | -
HBZOPT: Hydroxybenzoate octaprenyltransferase | 4-hydroxybenzoate + all-trans-Octaprenyl diphosphate → 3-Octaprenyl-4-hydroxybenzoate + Diphosphate | cytosol | 2.5.1.39 | - | -
OPHBDC: Octaprenyl-hydroxybenzoate decarboxylase | 3-Octaprenyl-4-hydroxybenzoate + H+ → 2-Octaprenylphenol + CO2 | cytosol | 4.1.1.- | - | -
OPHHX3: 2-Octaprenylphenol hydroxylase (anaerobic) | 2-Octaprenylphenol + 2 ATP + 3 H2O + NAD+ → 2-Octaprenyl-6-hydroxyphenol + 2 ADP + 3 H+ + NADH + 2 phosphate | cytosol | - | - | -
OHPHM: 2-octaprenyl-6-hydroxyphenol methylase | 2-Octaprenyl-6-hydroxyphenol + S-Adenosyl-L-methionine → 2-Octaprenyl-6-methoxyphenol + S-Adenosyl-L-homocysteine + H+ | cytosol | 2.1.1.222, 2.1.1.64 | - | -
OMPHHX3: 2-octaprenyl-6-methoxyphenol hydroxylase (anaerobic) | 2-Octaprenyl-6-methoxyphenol + 2 ATP + 3 H2O + NAD+ → 2-Octaprenyl-6-methoxy-1,4-benzoquinol + 2 ADP + 3 H+ + NADH + 2 phosphate | cytosol | 1.14.13.- | - | -
OMBZLM: 2-Octaprenyl-6-methoxy-benzoquinol methylase | 2-Octaprenyl-6-methoxy-1,4-benzoquinol + S-Adenosyl-L-methionine → 2-Octaprenyl-3-methyl-6-methoxy- 1,4-benzoquinol + S-Adenosyl-L-homocysteine + H+ | cytosol | 2.1.1.201 | - | -
OMMBLHX3: 2-Octaprenyl-3-methyl-6-methoxy-1,4-benzoquinol hydroxylase (anaerobic) | 2-Octaprenyl-3-methyl-6-methoxy- 1,4-benzoquinol + 2 ATP + 3 H2O + NAD+ → 2-Octaprenyl-3-methyl-5-hydroxy-6-methoxy-1,4-benzoquinol + 2 ADP + 3 H+ + NADH + 2 phosphate | cytosol | 1.14.13.- | - | -
DMQMT: 3-Dimethylubiquinonol 3-methyltransferase | 2-Octaprenyl-3-methyl-5-hydroxy-6-methoxy-1,4-benzoquinol + S-Adenosyl-L-methionine → S-Adenosyl-L-homocysteine + H+ + Ubiquinol-8 | cytosol | 2.1.1.64 | - | -
AMMQT72: S-adenosylmethione,2-demthylmenaquinone methyltransferase (menaquinone 7) | S-Adenosyl-L-homocysteine + Menaquinol 7 + NADP+ → 2-Demethylmenaquinone 7 + S-Adenosyl-L-methionine + NADPH | cytosol | - | - | -
DHNAOT7: 1,4-dihydroxy-2-naphthoate polyprenyltransferase | 2-Demethylmenaquinone 7 + CO2 + NADH + Diphosphate → 1,4-Dihydroxy-2-naphthoate + all-trans-Heptaprenyl diphosphate + NAD+ | cytosol | 2.5.1.74 | - | -
DHNAOT: 1,4-dihydroxy-2-naphthoate octaprenyltransferase | 1,4-Dihydroxy-2-naphthoate + all-trans-Octaprenyl diphosphate → 2-Demethylmenaquinone 8 + CO2 + H+ + Diphosphate | cytosol | - | - | -
AMMQT8r: S-adenosylmethione:2-demthylmenaquinone methyltransferase (menaquinone 8) | 2-Demethylmenaquinone 8 + S-Adenosyl-L-methionine ⇌ S-Adenosyl-L-homocysteine + H+ + Menaquinone 8 | cytosol | - | - | -
DHNAOT4: 1,4-dihydroxy-2-naphthoate octaprenyltransferase | 1,4-Dihydroxy-2-naphthoate + H+ + all-trans-Octaprenyl diphosphate → 2-Demethylmenaquinol 8 + CO2 + Diphosphate | cytosol | 2.5.1.74 | - | -
AMMQLT8: S-adenosylmethione:2-demthylmenaquinole methyltransferase (menaquinone 8) | 2-Demethylmenaquinol 8 + S-Adenosyl-L-methionine → S-Adenosyl-L-homocysteine + H+ + Menaquinol 8 | cytosol | 2.1.1.163 | - | -
2S6HCC: 2 succinyl 6 hydroxy 2 4 cyclohexadiene 1 carboxylate synthase | 2-Oxoglutarate + H+ + Isochorismate ⇌ 2-Succinyl-6-hydroxy-2,4-cyclohexadiene-1-carboxylate + CO2 + Pyruvate | cytosol | 4.2.99.20, 2.2.1.9 | - | -
SUCBZS: O-succinylbenzoate-CoA synthase | 2-Succinyl-6-hydroxy-2,4-cyclohexadiene-1-carboxylate → H2O + o-Succinylbenzoate | cytosol | 4.2.1.- | ERR2221313.contigs.RAST.CDS.989 | -
SUCBZL: o-succinylbenzoate-CoA ligase | ATP + CoA + o-Succinylbenzoate → AMP + Diphosphate + O-Succinylbenzoyl-CoA | cytosol | 6.2.1.26 | ERR2221313.contigs.RAST.CDS.985 | -
DHNAS: 1,4-dihydroxy-2-naphthoyl-CoA synthase | H+ + O-Succinylbenzoyl-CoA → 1,4-Dihydroxy-2-naphthoyl-CoA + H2O | cytosol | - | ERR2221313.contigs.RAST.CDS.984 | -
NCOAH: 1,4-dihydroxy-2-naphthoyl-CoA hydrolase | 1,4-Dihydroxy-2-naphthoyl-CoA + H2O → CoA + 1,4-Dihydroxy-2-naphthoate + H+ | cytosol | - | - | -
NPHS: naphthoate synthase | O-Succinylbenzoyl-CoA → CoA + 1,4-Dihydroxy-2-naphthoate | cytosol | 4.1.3.36 | ERR2221313.contigs.RAST.CDS.984 | -
ICHORS: isochorismate synthase | chorismate ⇌ Isochorismate | cytosol | 5.4.99.6 | ERR2221313.contigs.RAST.CDS.986 or ERR2221313.contigs.RAST.CDS.986 | -
SEPHCHS: 2-succinyl-5-enolpyruvyl-6-hydroxy-3-cyclohexene-1-carboxylic-acid synthase | 2-Oxoglutarate + H+ + Isochorismate → 2-Succinyl-5-enolpyruvyl-6-hydroxy-3-cyclohexene-1-carboxylate + CO2 | cytosol | 2.2.1.9 | ERR2221313.contigs.RAST.CDS.987 | -
SHCHCS3: 2-succinyl-6-hydroxy-2,4-cyclohexadiene-1-carboxylate synthase | 2-Succinyl-5-enolpyruvyl-6-hydroxy-3-cyclohexene-1-carboxylate → 2-Succinyl-6-hydroxy-2,4-cyclohexadiene-1-carboxylate + Pyruvate | cytosol | 4.2.99.20 | ERR2221313.contigs.RAST.CDS.988 | -